AGORA2 Rothia aeria F0474: Pentose phosphate pathway
Organism: Rothia aeria F0474
12 reactions and 10 genes.

reaction | equation | compartment | EC | gene rule | PMID
beta-D-Glucose-6-phosphateNADP+ 1-oxoreductase | beta-D-glucose 6-phosphate + NADP+ <=> 6-phospho-D-glucono-1,5-lactone + H+ + NADPH | cytosol | 1.1.1.49 | 1125724.3.176_46.peg | -
Glucose 6-Phosphate Dehydrogenase | D-Glucose 6-phosphate + NADP+ <=> 6-phospho-D-glucono-1,5-lactone + H+ + NADPH | cytosol | 1.1.1.363, 1.1.1.49 | 1125724.3.176_46.peg | -
6-Phosphogluconolactonase | 6-phospho-D-glucono-1,5-lactone + H2O => 6-Phospho-D-gluconate + H+ | cytosol | 3.1.1.31 | 1125724.3.174_31.peg | -
Phosphogluconate Dehydrogenase | 6-Phospho-D-gluconate + NADP+ => CO2 + NADPH + D-ribulose 5-phosphate(2-) | cytosol | 1.1.1.351, 1.1.1.44 | 1125724.3.844_18.peg | -
Ribulose 5-Phosphate 3-Epimerase | D-ribulose 5-phosphate(2-) <=> D-xylulose 5-phosphate(2-) | cytosol | 5.1.3.1 | g.24422.CDS.34 | -
Transketolase | alpha-D-Ribose 5-phosphate + D-xylulose 5-phosphate(2-) <=> Glyceraldehyde 3-phosphate + Sedoheptulose 7-phosphate | cytosol | 2.2.1.1 | 1125724.3.178_42.peg | -
Transaldolase | Glyceraldehyde 3-phosphate + Sedoheptulose 7-phosphate <=> D-Erythrose 4-phosphate + D-Fructose 6-phosphate | cytosol | 2.2.1.2 | 1125724.3.177_41.peg | -
Sedoheptulose 1,7-bisphosphate D-glyceraldehyde-3-phosphate-lyase | Sedoheptulose 1,7-bisphosphate <=> Dihydroxyacetone phosphate + D-Erythrose 4-phosphate | cytosol | 4.1.2.13 | g.24422.CDS.1575 | -
Transketolase | D-Erythrose 4-phosphate + D-xylulose 5-phosphate(2-) <=> D-Fructose 6-phosphate + Glyceraldehyde 3-phosphate | cytosol | 2.2.1.1 | 1125724.3.178_42.peg | -
ATPSedoheptulose 7-phosphate 1-phosphotransferase | ATP + Sedoheptulose 7-phosphate => ADP + H+ + Sedoheptulose 1,7-bisphosphate | cytosol | 2.7.1.11 | g.24422.CDS.711 | -
Ribose-5-Phosphate Isomerase | alpha-D-Ribose 5-phosphate <=> D-ribulose 5-phosphate(2-) | cytosol | 5.3.1.6 | 1125724.3.970_40.peg | -
Phosphoribosylpyrophosphate Synthetase | ATP + alpha-D-Ribose 5-phosphate <=> AMP + H+ + 5-Phospho-alpha-D-ribose 1-diphosphate | cytosol | 2.7.6.1 | g.24422.CDS.1710 | -

Genes: g.24422.CDS.1575, 1125724.3.176_46.peg, 1125724.3.844_18.peg, g.24422.CDS.711, 1125724.3.174_31.peg, g.24422.CDS.1710, g.24422.CDS.34, 1125724.3.970_40.peg, 1125724.3.177_41.peg, 1125724.3.178_42.peg